Organism: Barnesiella viscericola DSM 18177 C46, genome GCF_000512915.1 (Bacteroidota); 3 of 7 orthologous groups of one pathway present.

- RidA, Enamine deaminase RidA (COG0251; EC 3.5.99.10): BARVI_RS00555 (WP_025277343.1, 125 aa)
- NfnB, Malonic semialdehyde reductase (COG0778; EC 1.1.1.298): BARVI_RS00010 (WP_025277236.1, 249 aa), BARVI_RS00250 (WP_232213987.1, 213 aa), BARVI_RS00915 (WP_025277410.1, 180 aa), BARVI_RS03515 (WP_025277901.1, 181 aa), BARVI_RS08385 (WP_025278801.1, 203 aa), BARVI_RS11125 (WP_025279318.1, 176 aa), BARVI_RS11275 (WP_025279347.1, 252 aa)
- RutF, NADH-flavin reductase (COG1853; EC 1.5.1.42): BARVI_RS08540 (WP_025278831.1, 216 aa), BARVI_RS09510 (WP_025279020.1, 189 aa)
Not found in this genome: SsuD (COG2141), PncA (COG1335), YdfG (COG4221), UraA (COG2233)

Pathway or system: Pyrimidine degradation.
